A KEGG organism pathway
Organism: Roseobacter denitrificans (Prokaryotes > Bacteria > Alphaproteobacteria > Roseobacter)
Projected from a reference pathway through KEGG orthologs, so not all of it need apply to this organism.

[Reaction sequence 1 (genes listed for only part of it)]
Step 1: D-Erythrose 4-phosphate <=> 4-Phospho-D-erythronate. Reaction R01825. No gene is listed for this step.
Step 2: 4-Phospho-D-erythronate <=> 2-Oxo-3-hydroxy-4-phosphobutanoate. Reaction R04210. No gene is listed for this step.
Step 3: 2-Oxo-3-hydroxy-4-phosphobutanoate <=> O-Phospho-4-hydroxy-L-threonine. O-Phospho-4-hydroxy-L-threonine + 2-Oxoglutarate <=> 2-Oxo-3-hydroxy-4-phosphobutanoate + L-Glutamate (R05085, EC 2.6.1.52). Catalysed by phosphoserine aminotransferase: serC (RD1_0196).
Step 4: O-Phospho-4-hydroxy-L-threonine => 2-Amino-3-oxo-4-phosphonooxybutyrate. O-Phospho-4-hydroxy-L-threonine + NAD+ <=> 2-Amino-3-oxo-4-phosphonooxybutyrate + NADH + H+ (R05681, EC 1.1.1.262). Catalysed by 4-hydroxythreonine-4-phosphate dehydrogenase: pdxA (RD1_3123).
Step 5: 2-Amino-3-oxo-4-phosphonooxybutyrate => 3-Amino-2-oxopropyl phosphate. 2-Amino-3-oxo-4-phosphonooxybutyrate <=> 3-Amino-2-oxopropyl phosphate + CO2 (R07406, EC 1.1.1.262). Catalysed by 4-hydroxythreonine-4-phosphate dehydrogenase: pdxA.
Step 6: 3-Amino-2-oxopropyl phosphate => Pyridoxine phosphate. 3-Amino-2-oxopropyl phosphate + 1-Deoxy-D-xylulose 5-phosphate <=> Pyridoxine phosphate + Orthophosphate + 2 H2O (R05838, EC 2.6.99.2). Catalysed by pyridoxine 5-phosphate synthase: pdxJ (RD1_1362).
Step 7: Pyridoxine phosphate => Pyridoxal phosphate. Pyridoxine phosphate + Oxygen <=> Hydrogen peroxide + Pyridoxal phosphate (R00278, EC 1.4.3.5). Catalysed by pyridoxamine 5'-phosphate oxidase: pdxH (RD1_3198).

[Further reactions]
O-Phospho-4-hydroxy-L-threonine => 4-Hydroxy-L-threonine. O-Phospho-4-hydroxy-L-threonine + H2O <=> 4-Hydroxy-L-threonine + Orthophosphate (R05086, EC 4.2.3.1). Catalysed by threonine synthase: thrC (RD1_2141).
Pyridoxine <=> Pyridoxal. Pyridoxine + Oxygen <=> Pyridoxal + Hydrogen peroxide (R01711, EC 1.4.3.5). Catalysed by pyridoxamine 5'-phosphate oxidase: pdxH.
Pyridoxamine phosphate => Pyridoxal phosphate. Pyridoxamine phosphate + H2O + Oxygen <=> Pyridoxal phosphate + Ammonia + Hydrogen peroxide (R00277, EC 1.4.3.5). Catalysed by pyridoxamine 5'-phosphate oxidase: pdxH.
Pyridoxamine <=> Pyridoxal. Pyridoxamine + H2O + Oxygen <=> Pyridoxal + Ammonia + Hydrogen peroxide (R01710, EC 1.4.3.5). Catalysed by pyridoxamine 5'-phosphate oxidase: pdxH.

This pathway is Vitamin B6 metabolism - Roseobacter denitrificans.
KEGG pathway rde00750
Class: Metabolism > Metabolism of cofactors and vitamins
